Organism: Cuscuta australis. Proteins placed by automatic annotation (unreviewed entries).

Other members. Genes: DM860_003250 (A0A328D1R8), DM860_000827 (A0A328D2N0), DM860_006254 (A0A328DLH1)

Pathway: protein sumoylation (protein modification) in Cuscuta australis.
